Organism: Homo sapiens
Evidence: text mining, prediction, high-throughput screens or automatic expansion of pathway diagrams; not curated as such by hand

Text-mined or predicted regulation:
1. Transcription factors without a cited paper, each regulates transcription of [this gene product]: CEBPA, EGR1, ETS1, HNF4A [PAZAR, DoRothEA confidence D]; PAX5 [ENCODE-proximal]

Target: TIMM8A
Identifier: O60220
Protein name: Mitochondrial import inner membrane translocase subunit Tim8 A